# Tryptophan metabolism - Micromonospora endophytica
KEGG pathway meno00380
Organism: Micromonospora endophytica (Prokaryotes > Bacteria > Actinomycetota > Micromonospora)
Projected from a reference pathway through KEGG orthologs, so not all of it need apply to this organism.
Only part of this genome's gene assignments is listed here.
Class: Metabolism > Amino acid metabolism

Tryptophan metabolism, tryptophan => kynurenine => 2-aminomuconate (module M00038, partly present):
1. L-Tryptophan => L-Formylkynurenine. L-Tryptophan + Oxygen <=> L-Formylkynurenine (R00678, EC 1.13.11.11). Catalysed by tryptophan 2,3-dioxygenase: kynA (Jiend_40970).
2. L-Formylkynurenine => L-Kynurenine. Reaction R01959.
3. L-Kynurenine => 3-Hydroxy-L-kynurenine. L-Kynurenine + Oxygen + NADPH + H+ <=> 3-Hydroxy-L-kynurenine + NADP+ + H2O (R01960, EC 1.14.13.9). Catalysed by kynurenine 3-monooxygenase: kmo (Jiend_40990).
4. 3-Hydroxy-L-kynurenine => 3-Hydroxyanthranilate. 3-Hydroxy-L-kynurenine + H2O <=> 3-Hydroxyanthranilate + L-Alanine (R02668, EC 3.7.1.3). Catalysed by kynureninase: kynU (Jiend_40980).
5. 3-Hydroxyanthranilate => 2-Amino-3-carboxymuconate semialdehyde. 3-Hydroxyanthranilate + Oxygen <=> 2-Amino-3-carboxymuconate semialdehyde (R02665, EC 1.13.11.6). Catalysed by 3-hydroxyanthranilate 3,4-dioxygenase: nbaC (Jiend_41060).
6. 2-Amino-3-carboxymuconate semialdehyde => 2-Aminomuconate semialdehyde. 2-Amino-3-carboxymuconate semialdehyde <=> 2-Aminomuconate semialdehyde + CO2 (R04323, EC 4.1.1.45). Catalysed by aminocarboxymuconate-semialdehyde decarboxylase: Jiend_41070.
7. 2-Aminomuconate semialdehyde => 2-Aminomuconate. 2-Aminomuconate semialdehyde + NAD+ + H2O <=> 2-Aminomuconate + H+ + NADH (R03889, EC 1.2.1.32). Catalysed by aminomuconate-semialdehyde/2-hydroxymuconate-6-semialdehyde dehydrogenase: Jiend_41000.

Further reactions:
- 5-Hydroxy-L-tryptophan => Serotonin. 5-Hydroxy-L-tryptophan <=> Serotonin + CO2 (R02701, EC 4.1.1.28). Catalysed by aromatic-L-amino-acid/L-tryptophan decarboxylase: Jiend_46730.
- L-Tryptophan => Tryptamine. L-Tryptophan <=> Tryptamine + CO2 (R00685, EC 4.1.1.105, 4.1.1.28). Catalysed by aromatic-L-amino-acid/L-tryptophan decarboxylase: Jiend_46730.
- 3-Hydroxyanthranilate => Cinnavalininate. 2 3-Hydroxyanthranilate + 4 Oxygen <=> Cinnavalininate + 2 Superoxide + 2 Hydrogen peroxide + 2 H+ (R02670, EC 1.11.1.21, 1.11.1.6). Catalysed by catalase: Jiend_56820; catalase-peroxidase: katG (Jiend_03610).
- Indole-3-acetaldehyde => Indole-3-acetate. Indole-3-acetaldehyde + NAD+ + H2O <=> Indole-3-acetate + NADH + H+ (R02678, EC 1.2.1.3). Catalysed by aldehyde dehydrogenase (NAD+): Jiend_04050, Jiend_20470, dhaS (Jiend_54920).
- (Indol-3-yl)acetamide => Indole-3-acetate. (Indol-3-yl)acetamide + H2O <=> Indole-3-acetate + Ammonia (R03096, EC 3.5.1.4). Catalysed by amidase: Jiend_06480, amiB2 (Jiend_19300).
- L-Formylkynurenine => Formylanthranilate. L-Formylkynurenine + H2O <=> Formylanthranilate + L-Alanine (R03936, EC 3.7.1.3). Catalysed by kynureninase: kynU.
- L-Kynurenine => Anthranilate. L-Kynurenine + H2O <=> Anthranilate + L-Alanine (R00987, EC 3.7.1.3). Catalysed by kynureninase: kynU.
- 3-Hydroxykynurenamine => 4,8-Dihydroxyquinoline. 3-Hydroxykynurenamine + Oxygen <=> 4,8-Dihydroxyquinoline + Ammonia + Hydrogen peroxide (R04907, EC 1.4.3.4). Catalysed by monoamine oxidase: Jiend_61760.
- 2-Oxoadipate => Glutaryl-CoA. 2-Oxoadipate + CoA + NAD+ <=> Glutaryl-CoA + CO2 + NADH + H+ (R01933, EC 1.2.1.-). Catalysed by dihydrolipoyl dehydrogenase: pdhD_2 (Jiend_44710).
- Glutaryl-CoA => Crotonoyl-CoA. Glutaryl-CoA + Electron-transferring flavoprotein <=> Crotonoyl-CoA + Reduced electron-transferring flavoprotein + CO2 (R02488, EC 1.3.8.6). Catalysed by glutaryl-CoA dehydrogenase: Jiend_23140.
- Crotonoyl-CoA => (S)-3-Hydroxybutanoyl-CoA. (S)-3-Hydroxybutanoyl-CoA <=> Crotonoyl-CoA + H2O (R03026, EC 4.2.1.17). Catalysed by enoyl-CoA hydratase: paaG_1 (Jiend_15220).
- Acetoacetyl-CoA => Acetyl-CoA. 2 Acetyl-CoA <=> CoA + Acetoacetyl-CoA (R00238, EC 2.3.1.9). Catalysed by acetyl-CoA C-acetyltransferase: Jiend_19450, atoB (Jiend_26670), Jiend_39890.
- 2-Aminomuconate => gamma-Oxalocrotonate. 2-Aminomuconate + H2O <=> gamma-Oxalocrotonate + Ammonia (R03887, EC 3.5.99.5). Catalysed by 2-aminomuconate deaminase: Jiend_41050.
- 5-Hydroxykynurenine => 5-Hydroxykynurenamine. 5-Hydroxykynurenamine + CO2 <=> 5-Hydroxykynurenine (R04909, EC 4.1.1.28). Catalysed by aromatic-L-amino-acid/L-tryptophan decarboxylase: Jiend_46730.
- 5-Hydroxykynurenamine => 4,6-Dihydroxyquinoline. 5-Hydroxykynurenamine + H2O + Oxygen <=> 4,6-Dihydroxyquinoline + Ammonia + Hydrogen peroxide + H2O (R04908, EC 1.4.3.4). Catalysed by monoamine oxidase: Jiend_61760.
- Serotonin => 5-Hydroxyindoleacetaldehyde. Serotonin + H2O + Oxygen <=> 5-Hydroxyindoleacetaldehyde + Ammonia + Hydrogen peroxide (R02908, EC 1.4.3.4). Catalysed by monoamine oxidase: Jiend_61760.
- 5-Hydroxyindoleacetaldehyde => 5-Hydroxyindoleacetate. 5-Hydroxyindoleacetaldehyde + NAD+ + H2O <=> 5-Hydroxyindoleacetate + H+ + NADH (R04903, EC 1.2.1.3). Catalysed by aldehyde dehydrogenase (NAD+): Jiend_04050, Jiend_20470, dhaS.
- Tryptamine => Indole-3-acetaldehyde. Tryptamine + H2O + Oxygen <=> Indole-3-acetaldehyde + Ammonia + Hydrogen peroxide (R02173, EC 1.4.3.4). Catalysed by monoamine oxidase: Jiend_61760.
